A KEGG organism pathway
Organism: Moraxella sp. FZFQ2102 (Prokaryotes > Bacteria > other Gammaproteobacteria > Moraxella)
Projected from a reference pathway through KEGG orthologs, so not all of it need apply to this organism.

Reactions
  trans-3-Chloro-2-propene-1-ol => trans-3-Chloroallyl aldehyde. trans-3-Chloro-2-propene-1-ol + NAD+ <=> trans-3-Chloroallyl aldehyde + NADH + H+ (R05233, EC 1.1.1.1). Catalysed by alcohol dehydrogenase: NGM44_00265.
  cis-3-Chloro-2-propene-1-ol => cis-3-Chloroallyl aldehyde. cis-3-Chloro-2-propene-1-ol + NAD+ <=> cis-3-Chloroallyl aldehyde + NADH + H+ (R05234, EC 1.1.1.1). Catalysed by alcohol dehydrogenase: NGM44_00265.

Name of this pathway: Chloroalkane and chloroalkene degradation - Moraxella sp. FZFQ2102
KEGG pathway mora00625
Class: Metabolism > Xenobiotics biodegradation and metabolism
